MapMan bin: Cell wall organisation > lignin > monolignol glycosylation and deglycosylation
Species: Musa acuminata
Database: MapMan bin assignment (PLAZA 5.0)
Identifier: 21.6.3
Parent bin: Cell wall organisation > lignin
Child terms with annotated genes: Cell wall organisation > lignin > monolignol glycosylation and deglycosylation > coniferin beta-glucosidase (3)

Cell wall organisation > lignin > monolignol glycosylation and deglycosylation > coniferin beta-glucosidase (3):
Ma11_g06280, Ma08_g15020, Ma04_g35340
